Peptidoglycan biosynthesis in Rhizobium azibense

Class: Cell wall biogenesis. Proteins placed by automatic annotation (unreviewed entries).

Member: D-alanine--D-alanine ligase (EC 6.3.2.4). Genes: ddl (EV130_105179, A0A4R3QT68), ddl (EV130_10460, A0A4R3R0V7)
  2 D-alanine + ATP = D-alanyl-D-alanine + ADP + phosphate + H(+) [RHEA:11224]
Member: UDP-N-acetylmuramate dehydrogenase (EC 1.3.1.98). Genes: murB (EV130_105176, A0A4R3QT53), murB (EV130_10276, A0A4R3RGT2)
  UDP-N-acetyl-alpha-D-muramate + NADP(+) = UDP-N-acetyl-3-O-(1-carboxyvinyl)-alpha-D-glucosamine + NADPH + H(+) [RHEA:12248]
Member: glutamate racemase (EC 5.1.1.3). Genes: murI (EV130_11613, A0A4V2V9K4)
  L-glutamate = D-glutamate [RHEA:12813]
Member: UDP-N-acetylmuramoyl-L-alanine--D-glutamate ligase (EC 6.3.2.9). Genes: murD (EV130_105172, A0A4R3RZ92)
  UDP-N-acetyl-alpha-D-muramoyl-L-alanine + D-glutamate + ATP = UDP-N-acetyl-alpha-D-muramoyl-L-alanyl-D-glutamate + ADP + phosphate + H(+) [RHEA:16429]
Member: UDP-N-acetylglucosamine 1-carboxyvinyltransferase (EC 2.5.1.7). Genes: murA (EV130_10433, A0A4R3R949)
  phosphoenolpyruvate + UDP-N-acetyl-alpha-D-glucosamine = UDP-N-acetyl-3-O-(1-carboxyvinyl)-alpha-D-glucosamine + phosphate [RHEA:18681]
Member: UDP-N-acetylmuramate--L-alanine ligase (EC 6.3.2.8). Genes: murC (EV130_105175, A0A4R3QW50)
  UDP-N-acetyl-alpha-D-muramate + L-alanine + ATP = UDP-N-acetyl-alpha-D-muramoyl-L-alanine + ADP + phosphate + H(+) [RHEA:23372]
Member: UDP-N-acetylmuramoyl-L-alanyl-D-glutamate--2,6-diaminopimelate ligase (EC 6.3.2.13). Genes: murE (EV130_105169, A0A4R3QT59)
  UDP-N-acetyl-alpha-D-muramoyl-L-alanyl-D-glutamate + meso-2,6-diaminopimelate + ATP = UDP-N-acetyl-alpha-D-muramoyl-L-alanyl-gamma-D-glutamyl-meso-2,6-diaminopimelate + ADP + phosphate + H(+) [RHEA:23676]
Member: peptidoglycan glycosyltransferase (EC 2.4.99.28). Genes: EV130_10662 (A0A4R3QRF5), EV130_10334 (A0A4R3QZK3), EV130_104472 (A0A4R3R6W1), mtgA (EV130_107187, A0A4R3RLI1), EV130_108285 (A0A4R3RLK2), EV130_106112 (A0A4R3RWS4)
  [GlcNAc-(1->4)-Mur2Ac(oyl-L-Ala-gamma-D-Glu-L-Lys-D-Ala-D-Ala)](n)-di-trans,octa-cis-undecaprenyl diphosphate + beta-D-GlcNAc-(1->4)-Mur2Ac(oyl-L-Ala-gamma-D-Glu-L-Lys-D-Ala-D-Ala)-di-trans,octa-cis-undecaprenyl diphosphate = [GlcNAc-(1->4)-Mur2Ac(oyl-L-Ala-gamma-D-Glu-L-Lys-D-Ala-D-Ala)](n+1)-di-trans,octa-cis-undecaprenyl diphosphate + di-trans,octa-cis-undecaprenyl diphosphate + H(+) [RHEA:23708]
Member: UDP-N-acetylmuramoyl-tripeptide--D-alanyl-D-alanine ligase (EC 6.3.2.10). Genes: murF (EV130_105170, A0A4R3QVF6)
  D-alanyl-D-alanine + UDP-N-acetyl-alpha-D-muramoyl-L-alanyl-gamma-D-glutamyl-meso-2,6-diaminopimelate + ATP = UDP-N-acetyl-alpha-D-muramoyl-L-alanyl-gamma-D-glutamyl-meso-2,6-diaminopimeloyl-D-alanyl-D-alanine + ADP + phosphate + H(+) [RHEA:28374]
Member: phospho-N-acetylmuramoyl-pentapeptide-transferase (EC 2.7.8.13). Genes: mraY (EV130_105171, A0A4V2VBM4)
  UDP-N-acetyl-alpha-D-muramoyl-L-alanyl-gamma-D-glutamyl-meso-2,6-diaminopimeloyl-D-alanyl-D-alanine + di-trans,octa-cis-undecaprenyl phosphate = di-trans,octa-cis-undecaprenyl diphospho-N-acetyl-alpha-D-muramoyl-L-alanyl-D-glutamyl-meso-2,6-diaminopimeloyl-D-alanyl-D-alanine + UMP [RHEA:28386]
Member: undecaprenyldiphospho-muramoylpentapeptide beta-N-acetylglucosaminyltransferase (EC 2.4.1.227). Genes: murG (EV130_105174, A0A4V2VFE7)
  di-trans,octa-cis-undecaprenyl diphospho-N-acetyl-alpha-D-muramoyl-L-alanyl-D-glutamyl-meso-2,6-diaminopimeloyl-D-alanyl-D-alanine + UDP-N-acetyl-alpha-D-glucosamine = di-trans,octa-cis-undecaprenyl diphospho-[N-acetyl-alpha-D-glucosaminyl-(1->4)]-N-acetyl-alpha-D-muramoyl-L-alanyl-D-glutamyl-meso-2,6-diaminopimeloyl-D-alanyl-D-alanine + UDP + H(+) [RHEA:31227]
Other members. Genes: EV130_11429 (A0A4R3QBG8), EV130_1178 (A0A4R3QF57), EV130_111256 (A0A4R3QJV3), EV130_108245 (A0A4R3QM43), EV130_1076 (A0A4R3QTR1), EV130_105139 (A0A4R3QVC9), EV130_105472 (A0A4R3QW83), EV130_108158 (A0A4R3QWQ0), EV130_104125 (A0A4R3QY32), EV130_104138 (A0A4R3QYK9), EV130_103131 (A0A4R3QYT0), EV130_103345 (A0A4R3QZC2), EV130_103346 (A0A4R3R0H1), EV130_103130 (A0A4R3R1Q3), EV130_102267 (A0A4R3R586), EV130_102515 (A0A4R3R855), EV130_110229 (A0A4R3RCW1), EV130_107253 (A0A4R3RMT3), murJ (EV130_104234, A0A4R3S2P0), EV130_102578 (A0A4V2VCM2)
